Triacylglycerol biosynthesis in Mikania micrantha

Class: Glycerolipid metabolism. Proteins placed by automatic annotation (unreviewed entries).

Member: diacylglycerol O-acyltransferase (EC 2.3.1.20). Genes: E3N88_34297 (A0A5N6LXQ7), E3N88_18424 (A0A5N6NN52), E3N88_06187 (A0A5N6PNR9)
  an acyl-CoA + a 1,2-diacyl-sn-glycerol = a triacyl-sn-glycerol + CoA [RHEA:10868]
Member: diacylglycerol O-acyltransferase (EC 2.3.1.20); long-chain-alcohol O-fatty-acyltransferase (EC 2.3.1.75). Genes: E3N88_41773 (A0A5N6LJN7), E3N88_41229 (A0A5N6LPT8), E3N88_18425 (A0A5N6NLS1), E3N88_17732 (A0A5N6NSP6), E3N88_05894 (A0A5N6PMA4), E3N88_06190 (A0A5N6PN11)
  an acyl-CoA + a 1,2-diacyl-sn-glycerol = a triacyl-sn-glycerol + CoA [RHEA:10868]
  a long chain fatty alcohol + a fatty acyl-CoA = a long-chain alcohol wax ester + CoA [RHEA:38443]
Other members. Genes: E3N88_06102 (A0A5N6PNX5)
